DNA replication in Amycolatopsis pithecellobii

Class: Genetic information processing. Proteins placed by automatic annotation (unreviewed entries).

Member: ribonucleoside-diphosphate reductase (EC 1.17.4.1). Genes: GKO32_34935 (A0A6N7ZBK2), GKO32_34940 (A0A6N7ZBM2)
  a 2'-deoxyribonucleoside 5'-diphosphate + [thioredoxin]-disulfide + H2O = a ribonucleoside 5'-diphosphate + [thioredoxin]-dithiol [RHEA:23252]
